DCAR_020413 targets
Daucus carota, PlantRegMap

Method: promoter scan with the factor's binding motif, no further support

Genes with the motif in their promoter (290):
DCAR_000310, DCAR_000334, DCAR_000508, DCAR_000751, DCAR_000781, DCAR_001427, DCAR_001490, DCAR_001717, DCAR_001839, DCAR_002114, DCAR_002183, DCAR_002344, DCAR_002380, DCAR_002392, DCAR_002411, DCAR_002653, DCAR_002705, DCAR_002846, DCAR_002885, DCAR_002907, DCAR_003191, DCAR_003283, DCAR_003426, DCAR_003487, DCAR_003488,
DCAR_003489, DCAR_003590, DCAR_003624, DCAR_003740, DCAR_003743, DCAR_003811, DCAR_003838, DCAR_003881, DCAR_003980, DCAR_004090, DCAR_004234, DCAR_004295, DCAR_004314, DCAR_004485, DCAR_004486, DCAR_004499, DCAR_004631, DCAR_004704, DCAR_004843, DCAR_004845, DCAR_004988, DCAR_005058, DCAR_005227, DCAR_005340, DCAR_005691,
DCAR_005693, DCAR_005753, DCAR_005847, DCAR_005903, DCAR_005917, DCAR_005962, DCAR_006132, DCAR_006187, DCAR_006415, DCAR_006786, DCAR_006823, DCAR_006830, DCAR_007122, DCAR_007451, DCAR_007614, DCAR_007637, DCAR_007679, DCAR_007984, DCAR_008091, DCAR_008183, DCAR_008279, DCAR_008481, DCAR_008588, DCAR_008760, DCAR_008962,
DCAR_009018, DCAR_009307, DCAR_009415, DCAR_009573, DCAR_009649, DCAR_009817, DCAR_009862, DCAR_009907, DCAR_009972, DCAR_010018, DCAR_010186, DCAR_010380, DCAR_010407, DCAR_010787, DCAR_010833, DCAR_010840, DCAR_010867, DCAR_010900, DCAR_010906, DCAR_010934, DCAR_010971, DCAR_011092, DCAR_011117, DCAR_011222, DCAR_011234,
DCAR_011451, DCAR_011682, DCAR_012209, DCAR_012341, DCAR_012651, DCAR_012853, DCAR_013017, DCAR_013189, DCAR_013190, DCAR_013379, DCAR_013497, DCAR_013524, DCAR_013577, DCAR_013581, DCAR_013774, DCAR_013828, DCAR_013970, DCAR_013992, DCAR_014010, DCAR_014037, DCAR_014048, DCAR_014165, DCAR_014356, DCAR_014488, DCAR_014671,
DCAR_014708, DCAR_014735, DCAR_014861, DCAR_014884, DCAR_014900, DCAR_015094, DCAR_015172, DCAR_015358, DCAR_015439, DCAR_015751, DCAR_015842, DCAR_016057, DCAR_016085, DCAR_016309, DCAR_016434, DCAR_016472, DCAR_016516, DCAR_016560, DCAR_016588, DCAR_016597, DCAR_016717, DCAR_016812, DCAR_017097, DCAR_017196, DCAR_017206,
DCAR_017423, DCAR_017659, DCAR_017737, DCAR_017804, DCAR_017812, DCAR_017952, DCAR_018039, DCAR_018069, DCAR_018606, DCAR_018631, DCAR_018846, DCAR_018945, DCAR_019041, DCAR_019079, DCAR_019083, DCAR_019161, DCAR_019301, DCAR_019393, DCAR_019402, DCAR_019570, DCAR_019587, DCAR_019697, DCAR_019714, DCAR_020176, DCAR_020342,
DCAR_020393, DCAR_020839, DCAR_021116, DCAR_021127, DCAR_021234, DCAR_021318, DCAR_021383, DCAR_021652, DCAR_021740, DCAR_021858, DCAR_021892, DCAR_022110, DCAR_022179, DCAR_022622, DCAR_022794, DCAR_022865, DCAR_022886, DCAR_022932, DCAR_023151, DCAR_023170, DCAR_023334, DCAR_023371, DCAR_023569, DCAR_023617, DCAR_023638,
DCAR_024227, DCAR_024253, DCAR_024344, DCAR_024393, DCAR_024429, DCAR_024488, DCAR_024550, DCAR_024638, DCAR_024655, DCAR_024656, DCAR_024813, DCAR_024886, DCAR_024987, DCAR_025077, DCAR_025128, DCAR_025229, DCAR_025246, DCAR_025325, DCAR_025384, DCAR_025434, DCAR_025499, DCAR_025575, DCAR_025657, DCAR_025727, DCAR_026034,
DCAR_026377, DCAR_026481, DCAR_026589, DCAR_026661, DCAR_026723, DCAR_026852, DCAR_026953, DCAR_027081, DCAR_027141, DCAR_027191, DCAR_027311, DCAR_027373, DCAR_027408, DCAR_027505, DCAR_027587, DCAR_027624, DCAR_027692, DCAR_027947, DCAR_028004, DCAR_028035, DCAR_028309, DCAR_028330, DCAR_028452, DCAR_028730, DCAR_028782,
DCAR_029056, DCAR_029256, DCAR_029312, DCAR_029345, DCAR_029426, DCAR_029472, DCAR_029540, DCAR_029556, DCAR_029615, DCAR_029704, DCAR_029848, DCAR_029851, DCAR_029880, DCAR_030070, DCAR_030428, DCAR_030623, DCAR_030626, DCAR_030802, DCAR_030866, DCAR_030867, DCAR_030870, DCAR_030895, DCAR_030973, DCAR_031017, DCAR_031374,
DCAR_031383, DCAR_031627, DCAR_031643, DCAR_031679, DCAR_031722, DCAR_031759, DCAR_031981, DCAR_032163, DCAR_032172, DCAR_032204, DCAR_032260, DCAR_032299, DCAR_032342, DCAR_032486, DCAR_032493
